Organism: Zea mays CML103
Source: MaizeGDB_E2P2_CML103 E2P2 pathway table (computationally predicted pathway/genome database)

Reactions in order:
1. a palmitoyl-[acp] + malonyl-CoA + H+ => a 3-oxooctadecanoyl-[acp] + CO2 + coenzyme A (EC 2.3.1.41)
   enzyme: beta-ketoacyl-[acyl-carrier-protein] synthase I, encoded by Zm00021ab109790, Zm00021ab239170, Zm00021ab282860, Zm00021ab316090, Zm00021ab380150
2. a 3-oxooctadecanoyl-[acp] + NADPH + H+ => a (3R)-3-hydroxyoctadecanoyl-[acp] + NADP+ (EC 1.1.1.100)
   no enzyme is linked to this step in the database
3. a (3R)-3-hydroxyoctadecanoyl-[acp] => a (2E)-octadec-2-enoyl-[acp] + H2O (EC 4.2.1.59)
   no enzyme is linked to this step in the database
4. a (2E)-octadec-2-enoyl-[acp] + NADH + H+ => a stearoyl-[acp] + NAD+ (EC 1.3.1.9)
   enzyme: enoyl-[acyl-carrier-protein] reductase (NADH), encoded by Zm00021ab028380, Zm00021ab034150, Zm00021ab052230, Zm00021ab178290, Zm00021ab313430
5. a stearoyl-[acp] + H2O => stearate + a soluble [acyl-carrier protein] + H+ (EC 3.1.2.14)
   enzyme: oleoyl-[acyl-carrier-protein] hydrolase, encoded by Zm00021ab023290, Zm00021ab023300, Zm00021ab094960, Zm00021ab102800, Zm00021ab274650, Zm00021ab281340, Zm00021ab306210, Zm00021ab323250, Zm00021ab364920, Zm00021ab383700, Zm00021ab392050, Zm00021ab441150
6. stearate + coenzyme A + ATP => stearoyl-CoA + AMP + diphosphate (EC 6.2.1.3)
   enzyme: long-chain-fatty-acid--CoA ligase, encoded by Zm00021ab083160, Zm00021ab093880, Zm00021ab119360, Zm00021ab153930, Zm00021ab158580, Zm00021ab158690, Zm00021ab159970, Zm00021ab198490, Zm00021ab199360, Zm00021ab203540, Zm00021ab204680, Zm00021ab382940, Zm00021ab412040, Zm00021ab415460, Zm00021ab425320, Zm00021ab441890

Genes (38): Zm00021ab109790, Zm00021ab239170, Zm00021ab282860, Zm00021ab316090, Zm00021ab380150, Zm00021ab028380, Zm00021ab034150, Zm00021ab052230, Zm00021ab178290, Zm00021ab313430, Zm00021ab023290, Zm00021ab023300, Zm00021ab094960, Zm00021ab102800, Zm00021ab274650, Zm00021ab281340, Zm00021ab306210, Zm00021ab323250, Zm00021ab364920, Zm00021ab383700, Zm00021ab392050, Zm00021ab441150, Zm00021ab083160, Zm00021ab093880, Zm00021ab119360, Zm00021ab153930, Zm00021ab158580, Zm00021ab158690, Zm00021ab159970, Zm00021ab198490, Zm00021ab199360, Zm00021ab203540, Zm00021ab204680, Zm00021ab382940, Zm00021ab412040, Zm00021ab415460, Zm00021ab425320, Zm00021ab441890

Pathway name: stearate biosynthesis II (bacteria and plants)

Identifier: PWY-5989
Synonyms: stearic acid biosynthesis
Pathway class: Stearate Biosynthesis
Linked pathways: a palmitoyl-[acp] -> palmitate biosynthesis II (bacteria and plants); palmitate -> palmitate biosynthesis II (bacteria and plants)
Evidence in the reference record: computational

Summary (from the reference record of this pathway):
Stearate is a saturated fatty acid that occurs in many animal and vegetable fats and oils. It is an important constituent of milk fats, lard, and cocoa and shea butters. Stearate was first described by Michel Eugene Chevreul in 1823, and its name comes from Greek for "hard fat", reflecting the fact that stearate forms a waxy solid. In plants elongation to stearate appears to continue via [acp]-bound intermediates, and stearoyl-[acp] has been detected in many species [PMID 4831331]. The elongation from palmitoyl-[acp] to stearoyl-[acp] is catalyzed by KASII (beta-ketoacyl-[acp] synthase II). Stearoyl-[acp] can be hydrolyzed by acyl-ACP thioesterase enzymes, in which case the free fatty acids are exported to the cytosol [PMID 7734968]. A second route involves acyl-ACP desaturase enzymes, which introduce a double bond in the 9 position of stearoyl-[acp] to generate oleoyl-[acp] (see oleate biosynthesis I (plants)). Since the activity of the desaturase enzymes is often very high, oleate is often the main product of intraplastidial fatty acid synthesis [PMID 8652653].
